Quorum sensing - Ureaplasma parvum serovar 3 ATCC 700970
KEGG pathway uur02024
Organism: Ureaplasma parvum serovar 3 ATCC 700970 (Prokaryotes > Bacteria > Mycoplasmatota > Ureaplasma)
Projected from a reference pathway through KEGG orthologs, so not all of it need apply to this organism.
Class: Cellular Processes > Cellular community - prokaryotes

[Genes]
* secA (UU119): preprotein translocase subunit SecA [K03070; EC 7.4.2.8]
* UU580: preprotein translocase subunit SecE [K03073]
* UU056: preprotein translocase subunit SecG [K03075]
* secY (UU250): preprotein translocase subunit SecY [K03076]
* ffh (UU091): signal recognition particle subunit SRP54 [K03106; EC 3.6.5.4]
* ftsY (UU141): fused signal recognition particle receptor [K03110]
* UU602: YidC/Oxa1 family membrane protein insertase [K03217]
* oppF (UU559): oligopeptide transport system ATP-binding protein [K10823]
* UU489: SecD/SecF fusion protein [K12257]
* UU557: oligopeptide transport system substrate-binding protein [K15580]
* oppB (UU562): oligopeptide transport system permease protein [K15581]
* oppC (UU561): oligopeptide transport system permease protein [K15582]
* oppD (UU560): oligopeptide transport system ATP-binding protein [K15583]
* xasA (UU223): glutamate:GABA antiporter [K20265]
